Pentose and glucuronate interconversions - Alloactinosynnema sp. L-07
KEGG pathway alo00040
Organism: Alloactinosynnema sp. L-07 (Prokaryotes > Bacteria > Actinomycetota > Alloactinosynnema)
Genes are placed on KEGG's reference pathway by orthology. The organism may not use every step.
Class: Metabolism > Carbohydrate metabolism

Reactions:
UDP-glucose <=> UDP-glucuronate. UDP-glucose + H2O + 2 NAD+ <=> UDP-glucuronate + 2 NADH + 2 H+ (R00286, EC 1.1.1.22). Catalysed by UDPglucose 6-dehydrogenase: CRK60311.
D-Glucose 1-phosphate => UDP-glucose. UTP + D-Glucose 1-phosphate <=> Diphosphate + UDP-glucose (R00289, EC 2.7.7.9). Catalysed by UTP--glucose-1-phosphate uridylyltransferase: CRK61439.
2,5-Dioxopentanoate => 2-Oxoglutarate. 2,5-Dioxopentanoate + NAD+ + H2O <=> 2-Oxoglutarate + NADH + H+ (R11768, EC 1.2.1.-). Catalysed by alpha-ketoglutaric semialdehyde dehydrogenase: CRK56019.
D-Ribulose 5-phosphate <=> D-Xylulose 5-phosphate (R01529, EC 5.1.3.1). Catalysed by ribulose-phosphate 3-epimerase: CRK55225, CRK56300.
L-Ribulose 5-phosphate <=> L-Xylulose 5-phosphate (R03244, EC 5.1.3.22). Catalysed by L-ribulose-5-phosphate 3-epimerase: CRK59494.
